One subsystem of EMBL GEMs Dysgonomonas gadei ATCC BAA 286, a genome-scale metabolic model of Dysgonomonas gadei ATCC BAA 286: 3 reactions and 1 gene.
The model file names no subsystems; reactions are grouped by the subsystem or pathway that their identifiers have in BiGG, VMH, KEGG or MetaCyc, so a group may be only a fragment of its pathway.

1. Allantoin transport in via proton symport
   Allantoin [extracellular space] + H+ [extracellular space] ⇌ Allantoin [cytosol] + H+ [cytosol]

2. Deoxyguanosine kinase, EC 2.7.1.113, 2.7.1.145, 2.7.1.74
   ATP + Deoxyguanosine → ADP + DGMP + H+  (cytosol)

3. Nucleoside diphosphate kinase  ATPIDP, EC 2.7.4.6
   ATP + IDP → ADP + ITP  (cytosol)
   Genes: WP_006801340.1

Subsystem: Purine metabolism